Heme synthesis in Leuconostoc mesenteroides subsp mesenteroides ATCC 8293
Subsystem of AGORA2 Leuconostoc mesenteroides subsp mesenteroides ATCC 8293, a genome-scale metabolic model of Leuconostoc mesenteroides subsp mesenteroides ATCC 8293, version 2.01. It holds 7 reactions and 2 genes.
Reactions are grouped by the subsystem they have in other AGORA2 strains.

reaction | equation | compartment | EC | gene rule | PMID
FCLTc: Ferrochelatase, Cytosol | Fe2+ + Protoporphyrin -> 2 H+ + Protoheme | cytoplasm | - | hemH [LEUM_RS02005] | -
G1SAT: glutamate-1-semialdehyde aminotransferase | L-Glutamate 1-semialdehyde <-> 5-Amino-4-oxopentanoate | cytoplasm | 5.4.3.8 | - | -
PPBNGS: Porphobilinogen Synthase | 2 5-Amino-4-oxopentanoate -> 2 H2O + H+ + Porphobilinogen | cytoplasm | 4.2.1.24 | - | -
HMBS: Hydroxymethylbilane Synthase | H2O + 4 Porphobilinogen -> Hydroxymethylbilane + 4 Ammonium | cytoplasm | 2.5.1.61, 4.3.1.8 | - | -
UPP3S: Uroporphyrinogen-Iii Synthase | Hydroxymethylbilane -> H2O + Uroporphyrinogen III | cytoplasm | 4.2.1.75 | - | -
UPPDC1: Uroporphyrinogen Decarboxylase (Uroporphyrinogen Iii) | 4 H+ + Uroporphyrinogen III -> 4 CO2 + Coproporphyrinogen III | cytoplasm | 4.1.1.37 | LEUM_RS00635 [WP_010284037.1] | -
UPPDC2b: uroporphyrinogen decarboxylase (uroporphyrinogen I) | UroporphyrinogenI + 4 H+ -> 4 CO2 + Coproporphyrinogen I | cytoplasm | 4.1.1.37 | LEUM_RS00635 [WP_010284037.1] | -